Organism: Chenopodium quinoa
Source: MapMan bin assignment (MapMan store resource 546)

Genes assigned to this bin (2):
- aur62012771-ra
- aur62021887-ra

MapMan bin: Solute transport > carrier-mediated transport > MPC pyruvate carrier complex > component MPC1
Identifier: 24.2.22.1
Parent bin: Solute transport > carrier-mediated transport > MPC pyruvate carrier complex
